A KEGG organism pathway
Organism: Bacillus kandeliae (Prokaryotes > Bacteria > Bacilli > Bacillus)
Genes are placed on KEGG's reference pathway by orthology. The organism may not use every step.
Only part of this genome's gene assignments is listed here.

## Interactions and regulation (reference wiring, genes placed by orthology)
* Key: -> activation, -| inhibition, => induced expression, =| repressed expression, --- binding, -+- dissociation, ..> indirect effect, -/- lost interaction, ... state change.
* bla -| beta-Lactam antibiotics
* beta-Lactam antibiotics -> opp3b/opp3C/WDJ61_05015 [oppA] (indirect effect)
* beta-Lactam antibiotics -> WDJ61_16515 [blaR1]
* WDJ61_16515 [blaR1] -| blaI
* blaI =| bla

## Genes
* blaI (WDJ61_16520): BlaI family transcriptional regulator, penicillinase repressor [K02171]
* WDJ61_16515: BlaR1 family beta-lactam sensor/signal transducer [K02172]
* WDJ61_05015: peptide ABC transporter substrate-binding protein [K15580]
* opp3b (WDJ61_05020): oligopeptide transport system permease protein [K15581]
* opp3C (WDJ61_05025): oligopeptide transport system permease protein [K15582]
* bla (WDJ61_16510): beta-lactamase class A [K17836; EC 3.5.2.6]

This pathway is beta-Lactam resistance - Bacillus kandeliae.
KEGG pathway bkn01501
Class: Human Diseases > Drug resistance: antimicrobial

The beta-lactam antibiotics are the most widely used group of antibiotics, which exert their effect by interfering with the structural crosslinking of peptidoglycans in bacterial cell walls. Over the past decades, a rapid increase in the number of beta-lactam-resistant clinical isolates is observed. Bacterial resistance to beta-lactam antibiotics can be achieved by any of the following strategies: producing inactivating enzymes called beta-lactamases, altering the beta-lactam targets of penicillin-binding proteins (PBPs), reducing transport of beta-lactams into the periplasmic space via changes in porins, and using the mechanisms for exclusion of beta-lactams by way of efflux pumps. Resistance may result from intrinsic properties of organisms, through gene mutations, and through plasmid- and transposon-specified genes.

## Modules complete in this genome
* beta-Lactam resistance, Bla system (M00627)
